One subsystem of EMBL GEMs Corynebacterium ciconiae DSM 44920, a genome-scale metabolic model of Corynebacterium ciconiae DSM 44920: 31 reactions and 6 genes.
The model file names no subsystems; reactions are grouped by the subsystem or pathway that their identifiers have in BiGG, VMH, KEGG or MetaCyc, so a group may be only a fragment of its pathway.

- 2 Acetyl-CoA <=> Acetoacetyl-CoA + Coenzyme A in the cytosol. Acetyl-CoA C-acetyltransferase (EC 2.3.1.9), encoded by WP_018018610.1.
- Acetoacetyl-CoA + H+ + Nicotinamide adenine dinucleotide - reduced <=> (S)-3-Hydroxybutanoyl-CoA + Nicotinamide adenine dinucleotide in the cytosol. 3-hydroxyacyl-CoA dehydrogenase (acetoacetyl-CoA) (EC 1.1.1.35), encoded by WP_018019030.1.
- (S)-3-Hydroxybutanoyl-CoA <=> Crotonoyl-CoA + H2O in the cytosol. 3-hydroxyacyl-CoA dehydratase (3-hydroxybutanoyl-CoA) (EC 4.2.1.55), encoded by WP_018018612.1.
- Butanoyl-CoA + Flavin adenine dinucleotide oxidized <=> Crotonoyl-CoA + Flavin adenine dinucleotide reduced in the cytosol. Acyl-CoA dehydrogenase (butanoyl-CoA) (EC 1.3.99.3), no gene assigned.
- (S)-3-Hydroxybutanoyl-CoA + Nicotinamide adenine dinucleotide => Acetoacetyl-CoA + H+ + Nicotinamide adenine dinucleotide - reduced in the cytosol. 3-hydroxyacyl-CoA dehydrogenase (acetoacetyl-CoA) (EC 1.1.1.35), encoded by WP_018018617.1.
- Acetyl-CoA + Octanoyl-CoA (n-C8:0CoA) <=> 3-Oxodecanoyl-CoA + Coenzyme A in the cytosol. Acetyl-CoA C-acyltransferase (octanoyl-CoA) (r) (EC 2.3.1.9), no gene assigned.
- 3-Oxodecanoyl-CoA + H+ + Nicotinamide adenine dinucleotide - reduced <=> (S)-3-Hydroxydecanoyl-CoA + Nicotinamide adenine dinucleotide in the cytosol. 3-hydroxyacyl-CoA dehydrogenase (3-oxodecanoyl-CoA) (EC 1.1.1.35), encoded by WP_018019030.1.
- (S)-3-Hydroxydecanoyl-CoA <=> Trans-Dec-2-enoyl-CoA + H2O in the cytosol. 3-hydroxyacyl-CoA dehydratase (3-hydroxydecanoyl-CoA) (EC 4.2.1.74), encoded by WP_018018612.1.
- Decanoyl-CoA (n-C10:0CoA) + Flavin adenine dinucleotide oxidized <=> Trans-Dec-2-enoyl-CoA + Flavin adenine dinucleotide reduced in the cytosol. Acyl-CoA dehydrogenase (decanoyl-CoA) (EC 1.3.99.3), no gene assigned.
- (S)-3-Hydroxydecanoyl-CoA + Nicotinamide adenine dinucleotide => 3-Oxodecanoyl-CoA + H+ + Nicotinamide adenine dinucleotide - reduced in the cytosol. 3-hydroxyacyl-CoA dehydrogenase (3-oxodecanoyl-CoA) (EC 1.1.1.35), encoded by WP_018018617.1.
- Acetyl-CoA + ATP + Bicarbonate => ADP + H+ + Malonyl-CoA + Phosphate in the cytosol. Acetyl-CoA carboxylase (EC 6.4.1.2), encoded by WP_018019334.1 and WP_018020103.1.
- Acyl carrier protein + Malonyl-CoA <=> Coenzyme A + Malonyl-[acyl-carrier protein] in the cytosol. Malonyl-CoA-ACP transacylase (EC 2.3.1.86), no gene assigned.
- Flavin adenine dinucleotide oxidized + Hexanoyl-CoA (n-C6:0CoA) <=> Flavin adenine dinucleotide reduced + Trans-Hex-2-enoyl-CoA in the cytosol. Acyl-CoA dehydrogenase (hexanoyl-CoA) (EC 1.3.99.3), no gene assigned.
- (S)-3-Hydroxyhexanoyl-CoA <=> H2O + Trans-Hex-2-enoyl-CoA in the cytosol. 3-hydroxyacyl-CoA dehydratase (3-hydroxyhexanoyl-CoA) (EC 4.2.1.74), encoded by WP_018018612.1.
- Flavin adenine dinucleotide oxidized + Octanoyl-CoA (n-C8:0CoA) <=> Flavin adenine dinucleotide reduced + Trans-Oct-2-enoyl-CoA in the cytosol. Acyl-CoA dehydrogenase (octanoyl-CoA) (EC 1.3.99.3), no gene assigned.
- (S)-3-Hydroxyoctanoyl-CoA <=> H2O + Trans-Oct-2-enoyl-CoA in the cytosol. 3-hydroxyacyl-CoA dehydratase (3-hydroxyoctanoyl-CoA) (EC 4.2.1.74), encoded by WP_018018612.1.
- Dodecanoyl-CoA (n-C12:0CoA) + Flavin adenine dinucleotide oxidized => Trans-Dodec-2-enoyl-CoA + Flavin adenine dinucleotide reduced in the cytosol. Acyl-CoA dehydrogenase (dodecanoyl-CoA) (EC 1.3.99.3), no gene assigned.
- (S)-3-Hydroxydodecanoyl-CoA <=> Trans-Dodec-2-enoyl-CoA + H2O in the cytosol. 3-hydroxyacyl-CoA dehydratase (3-hydroxydodecanoyl-CoA) (EC 4.2.1.74), encoded by WP_018018612.1.
- 3-Oxooctadecanoyl-CoA + H+ + Nicotinamide adenine dinucleotide - reduced <=> (S)-3-Hydroxyoctadecanoyl-CoA + Nicotinamide adenine dinucleotide in the cytosol. 3-hydroxyacyl-CoA dehydrogenase (3-oxooctadecanoyl-CoA), peroxisomal (EC 1.1.1.35), encoded by WP_018019030.1.
- (S)-3-Hydroxytetradecanoyl-CoA <=> H2O + Trans-Tetradec-2-enoyl-CoA in the cytosol. 3-hydroxyacyl-CoA dehydratase (3-hydroxytetradecanoyl-CoA) (EC 4.2.1.74), encoded by WP_018018612.1.
- (S)-3-Hydroxyhexadecanoyl-CoA <=> H2O + Trans-Hexadec-2-enoyl-CoA in the cytosol. 3-hydroxyacyl-CoA dehydratase (3-hydroxyhexadecanoyl-CoA) (EC 4.2.1.74), encoded by WP_018018612.1.
- 3-Oxohexanoyl-CoA + H+ + Nicotinamide adenine dinucleotide - reduced <=> (S)-3-Hydroxyhexanoyl-CoA + Nicotinamide adenine dinucleotide in the cytosol. 3-hydroxyacyl-CoA dehydrogenase (3-oxohexanoyl-CoA) (EC 1.1.1.35), encoded by WP_018019030.1.
- (S)-3-Hydroxyhexanoyl-CoA + Nicotinamide adenine dinucleotide => 3-Oxohexanoyl-CoA + H+ + Nicotinamide adenine dinucleotide - reduced in the cytosol. 3-hydroxyacyl-CoA dehydrogenase (3-oxohexanoyl-CoA) (EC 1.1.1.35), encoded by WP_018018617.1.
- 3-Oxooctanoyl-CoA + H+ + Nicotinamide adenine dinucleotide - reduced <=> (S)-3-Hydroxyoctanoyl-CoA + Nicotinamide adenine dinucleotide in the cytosol. 3-hydroxyacyl-CoA dehydrogenase (3-oxooctanoyl-CoA) (EC 1.1.1.35), encoded by WP_018019030.1.
- (S)-3-Hydroxyoctanoyl-CoA + Nicotinamide adenine dinucleotide => 3-Oxooctanoyl-CoA + H+ + Nicotinamide adenine dinucleotide - reduced in the cytosol. 3-hydroxyacyl-CoA dehydrogenase (3-oxooctanoyl-CoA) (EC 1.1.1.35), encoded by WP_018018617.1.
- 3-Oxododecanoyl-CoA + H+ + Nicotinamide adenine dinucleotide - reduced <=> (S)-3-Hydroxydodecanoyl-CoA + Nicotinamide adenine dinucleotide in the cytosol. 3-hydroxyacyl-CoA dehydrogenase (3-oxododecanoyl-CoA) (EC 1.1.1.35), encoded by WP_018019030.1.
- (S)-3-Hydroxydodecanoyl-CoA + Nicotinamide adenine dinucleotide => 3-Oxododecanoyl-CoA + H+ + Nicotinamide adenine dinucleotide - reduced in the cytosol. 3-hydroxyacyl-CoA dehydrogenase (3-oxododecanoyl-CoA) (EC 1.1.1.35), encoded by WP_018018617.1.
- 3-Oxotetradecanoyl-CoA + H+ + Nicotinamide adenine dinucleotide - reduced <=> (S)-3-Hydroxytetradecanoyl-CoA + Nicotinamide adenine dinucleotide in the cytosol. 3-hydroxyacyl-CoA dehydrogenase (3-oxotetradecanoyl-CoA) (EC 1.1.1.35), encoded by WP_018019030.1.
- (S)-3-Hydroxytetradecanoyl-CoA + Nicotinamide adenine dinucleotide => 3-Oxotetradecanoyl-CoA + H+ + Nicotinamide adenine dinucleotide - reduced in the cytosol. 3-hydroxyacyl-CoA dehydrogenase (3-oxotetradecanoyl-CoA) (EC 1.1.1.35), encoded by WP_018018617.1.
- 3-Oxohexadecanoyl-CoA + H+ + Nicotinamide adenine dinucleotide - reduced <=> (S)-3-Hydroxyhexadecanoyl-CoA + Nicotinamide adenine dinucleotide in the cytosol. 3-hydroxyacyl-CoA dehydrogenase (3-oxohexadecanoyl-CoA) (EC 1.1.1.35), encoded by WP_018019030.1.
- (S)-3-Hydroxyhexadecanoyl-CoA + Nicotinamide adenine dinucleotide => 3-Oxohexadecanoyl-CoA + H+ + Nicotinamide adenine dinucleotide - reduced in the cytosol. 3-hydroxyacyl-CoA dehydrogenase (3-oxohexadecanoyl-CoA) (EC 1.1.1.35), encoded by WP_018018617.1.

Subsystem: Membrane Lipid Metabolism